Organism: Bos taurus

Receptors in cell-cell communication lists:
- LRP1: listed by ConnectomeDB2025; inferred from the human pair; PMID 7721852

Ligand: LIPC
Protein name: Hepatic triacylglycerol lipase